Tryptophan metabolism in Schaalia meyeri
Subsystem of 52773.3 (emmamglass/PATHGENN), a genome-scale metabolic model of Schaalia meyeri. It holds 3 reactions and 3 genes.
The model file names no subsystems; reactions are grouped by the subsystem or pathway that their identifiers have in BiGG, VMH, KEGG or MetaCyc, so a group may be only a fragment of its pathway.
Gene identifiers with a prefix, such as lagg:B0E33_10030, appear to be sequence matches in KEGG and can belong to other species.

- Indole-3-acetamide + H2O => Indoleacetate + NH3 in the cytosol. Indole Acetamide Hydrolase (EC 3.5.1.4), encoded by lagg:B0E33_10030.
- NAD + CoA + 2-Oxoadipate <=> Glutaryl-CoA + NADH + CO2 in the cytosol. 2-Oxoadipate Dehydrogenase Complex (EC 1.2.4.2, 1.8.1.4, 2.3.1.61), encoded by amy:ADJ76_05070.
- o-Aminomuconate + H2O => 4-Oxalocrotonate + NH3 in the cytosol. 2-Aminomuconate Aminohydrolase (EC 3.5.99.5), encoded by sufl:FIL70_14010.